One carbon pool by folate in Devosia sp. H5989
Subsystem of KBase model GCF_001185205.1, a genome-scale metabolic model of Devosia sp. H5989. It holds 7 reactions and 8 genes.
The model file names no subsystems; reactions are grouped by the subsystem or pathway that their identifiers have in BiGG, VMH, KEGG or MetaCyc, so a group may be only a fragment of its pathway.

1. 5-methyltetrahydrofolate:NADP+ oxidoreductase, EC 1.5.1.20
   NADP + 5-Methyltetrahydrofolate ⇌ NADPH + H+ + 5-10-Methylenetetrahydrofolate  (cytosol)
   Genes: XM25_RS11225

2. 5,10-methylenetetrahydrofolate:NADP+ oxidoreductase, EC 1.5.1.5
   NADP + 5-10-Methylenetetrahydrofolate ⇌ NADPH + 5-10-Methenyltetrahydrofolate  (cytosol)
   Genes: XM25_RS06175

3. 5,10-Methenyltetrahydrofolate 5-hydrolase(decyclizing), EC 3.5.4.9
   H2O + 5-10-Methenyltetrahydrofolate ⇌ H+ + 10-Formyltetrahydrofolate  (cytosol)
   Genes: XM25_RS06175

4. 5-methyltetrahydrofolate:NAD+ oxidoreductase, EC 1.5.1.20
   NAD + 5-Methyltetrahydrofolate ⇌ NADH + H+ + 5-10-Methylenetetrahydrofolate  (cytosol)
   Genes: XM25_RS11225

5. 5-Formyltetrahydrofolate cyclo-ligase (ADP-forming), EC 6.3.3.2
   ATP + 5-Formyltetrahydrofolate → ADP + Phosphate + 5-10-Methenyltetrahydrofolate  (cytosol)
   Genes: XM25_RS14270

6. 5,6,7,8-Tetrahydrofolate:NADP+ oxidoreductase, EC 1.5.1.3
   NADP + Tetrahydrofolate ⇌ NADPH + H+ + Dihydrofolate  (cytosol)
   Genes: XM25_RS12180 or (XM25_RS09975 and XM25_RS15830 and XM25_RS21220 and XM25_RS10930)

7. Dihydrofolate:NADP+ oxidoreductase, EC 1.5.1.3
   NADP + Dihydrofolate ⇌ NADPH + H+ + Folate  (cytosol)
   Genes: XM25_RS12180 or (XM25_RS10930 and XM25_RS15830 and XM25_RS21220 and XM25_RS09975)

Genes: XM25_RS11225, XM25_RS06175, XM25_RS14270, XM25_RS12180, XM25_RS10930, XM25_RS15830, XM25_RS21220, XM25_RS09975